Pathway: Lysine degradation - Singulisphaera photorubra
KEGG pathway sing00310
Organism: Singulisphaera photorubra (Prokaryotes > Bacteria > Planctomycetota > Singulisphaera)
Projected from a reference pathway through KEGG orthologs, so not all of it need apply to this organism.
Only part of this genome's gene assignments is listed here.
Class: Metabolism > Amino acid metabolism

[Reactions]
- 5-Oxopentanoate <=> Glutarate. 5-Oxopentanoate + NAD+ + H2O <=> Glutarate + NADH + H+ (R02401, EC 1.2.1.20). Catalysed by succinate-semialdehyde dehydrogenase / glutarate-semialdehyde dehydrogenase: V5E97_35920.
- [Dihydrolipoyllysine-residue succinyltransferase] S-glutaryldihydrolipoyllysine => Glutaryl-CoA. Glutaryl-CoA + Enzyme N6-(dihydrolipoyl)lysine <=> CoA + [Dihydrolipoyllysine-residue succinyltransferase] S-glutaryldihydrolipoyllysine (R02571, EC 2.3.1.61). Catalysed by 2-oxoglutarate dehydrogenase E2 component (dihydrolipoamide succinyltransferase): odhB (V5E97_20475).
- Enzyme N6-(dihydrolipoyl)lysine => Enzyme N6-(lipoyl)lysine. Enzyme N6-(dihydrolipoyl)lysine + NAD+ <=> Enzyme N6-(lipoyl)lysine + NADH + H+ (R07618, EC 1.8.1.4). Catalysed by dihydrolipoyl dehydrogenase: lpdA (V5E97_20480), lpdA (V5E97_20540).
- D-Lysine <=> 6-Amino-2-oxohexanoate. D-Lysine + 2-Oxo acid <=> 6-Amino-2-oxohexanoate + D-Amino acid (R02851, EC 2.6.1.21). Catalysed by D-alanine transaminase: V5E97_38055.
